Organism: Cellulomonas carbonis T26. Proteins placed by automatic annotation (unreviewed entries).

Sub-pathway: L-cysteine from L-homocysteine and L-serine
Step 1 of 2: cystathionine beta-synthase (EC 4.2.1.22). Genes: N868_11915 (A0A0A0BZ77)
  L-homocysteine + L-serine = L,L-cystathionine + H2O [RHEA:10112]

Pathway: L-cysteine biosynthesis (amino-acid biosynthesis) in Cellulomonas carbonis T26.
